Organism: Prasinoderma coloniale
Source: MapMan bin assignment (PLAZA 5.0)

Genes assigned to this bin (2):
- PRCOL_00003388
- PRCOL_00007073

MapMan bin: Protein modification > phosphorylation > STE protein kinase superfamily > protein kinase (MAPKK)
Identifier: 18.4.2.1
Parent bin: Protein modification > phosphorylation > STE protein kinase superfamily
